Oxidative phosphorylation in Dunaliella salina

Class: Energy metabolism. Proteins placed by automatic annotation (unreviewed entries).

Member: cytochrome-c oxidase (EC 7.1.1.9). Genes: cox1 (D0FXU3)
  4 Fe(II)-[cytochrome c] + O2 + 8 H(+)(in) = 4 Fe(III)-[cytochrome c] + 2 H2O + 4 H(+)(out) [RHEA:11436]
